Sulfur Metabolism (Propanesulfonate) (SMP0439173)

Organism: Bacteroides intestinalis
Category: Metabolite Pathway / Metabolic
Propagated by homology from SMP0000941

Description:
The sulfur metabolism pathway starts in three possible ways. The first is the uptake of sulfate through an active transport reaction via a sulfate transport system containing an ATP-binding protein which hydrolyses ATP. Sulfate is converted by the sulfate adenylyltransferase enzymatic complex to adenosine phosphosulfate through the addition of adenine from a molecule of ATP, along with one phosphate group. Adenosine phosphosulfate is further converted to phoaphoadenosine phosphosulfate through an ATP hydrolysis and dehydrogenation reaction by the adenylyl-sulfate kinase. Phoaphoadenosine phosphosulfate is finally dehydrogenated and converted to sulfite by phosphoadenosine phosphosulfate reductase. This reaction requires magnesium, and adenosine 3',5'-diphosphate is the bi-product. A thioredoxin is also oxidized. Sulfite can also be produced from the dehydrogenation of cyanide along with the conversion of thiosulfate to thiocyanate by the thiosulfate sulfurtransferase enzymatic complex. Sulfite next undergoes a series of reactions that lead to the production of pyruvic acid, which is a precursor for pathways such as gluconeogenesis. The first reaction in this series is the conversion of sulfite to hydrogen sulfide through hygrogenation and the deoxygenation of sulfite to form a water molecule. The reaction is catalyzed by the sulfite reductase [NADPH] flavoprotein alpha and beta components. Siroheme, 4Fe-4S, flavin mononucleotide, and FAD function as cofactors or prosthetic groups. Hydrogen sulfide next undergoes dehydrogenation in a reversible reaction to form L-Cysteine and acetic acid, via the cysteine synthase complex and the coenzyme pyridoxal 5'-phosphate. L-Cysteine is dehydrogenated and converted to 2-aminoacrylic acid (a bronsted acid) and hydrogen sulfide(which may be reused) by a larger enzymatic complex composed of cysteine synthase A/B, protein malY, cystathionine-β-lyase, and tryptophanase, along with the coenzyme pyridoxal 5'-phosphate. 2-aminoacrylic acid isomerizes to 2-iminopropanoate, which along with a water molecule and a hydrogen ion is lastly converted to pyruvic acid and ammonium in a spontaneous fashion. The second possible initial starting point for sulfur metabolism is the import of taurine(an alternate sulfur source) into the cytoplasm via the taurine ABC transporter complex. Taurine, oxoglutaric acid, and oxygen are converted to sulfite by the alpha-ketoglutarate-dependent taurine dioxygenase. Carbon dioxide, succinic acid, and aminoacetaldehyde are bi-products of this reaction. Sulfite next enters pyruvic acid synthesis as already described. The third variant of sulfur metabolism starts with the import of an alkyl sulfate, in this case 1-butanesulfonate, into the cytoplasm via an aliphatic sulfonate ABC transporter complex which hydrolyses ATP. 1-butanesulfonate is dehydrogenated and along with oxygen is converted to sulfite and betaine aldehyde by the FMNH2-dependent alkanesulfonate monooxygenase enzyme. Water and flavin mononucleotide(which is used in a subsequent reaction as a prosthetic group) are also produced. Sulfite is next converted to pyruvic acid by the process already described.

Reactions among these elements:
1. 2-Aminoacrylic acid => 2-iminopropanoate
2. 2-iminopropanoate + Water + Hydrogen Ion => Ammonium + Pyruvic acid
3. O-Acetylserine + Hydrogen sulfide => Hydrogen Ion + Acetic acid + L-Cysteine; enzyme: cysteine synthase
4. O-Acetylserine => Hydrogen Ion + Acetic acid + L-Cysteine; enzyme: cysteine synthase
5. Adenosine triphosphate + Adenosine phosphosulfate => Adenosine diphosphate + Phosphoadenosine phosphosulfate; enzyme: Adenylyl-sulfate kinase

Proteins:
Spermidine/putrescine import ATP-binding protein PotA; Sulfate adenylyltransferase subunit 2; Sulfate adenylyltransferase subunit 1; Adenylyl-sulfate kinase; Reductase; Oxidoreductase; Membrane protein; Cysteine synthase; 3'(2'),5'-bisphosphate nucleotidase cysQ; Glutamate synthase; Aspartate aminotransferase; ABC transporter permease; Pyruvate dehydrogenase; Phosphate transport system permease protein pstA

Genes in the diagram:
potA, cysD, HMPREF2531_01969

Compounds and other labels in the diagram:
2-Aminoacrylic acid; 2-iminopropanoate; 3-(N-morpholino)propanesulfonate; Acetic acid; Acetylhomoserine; Adenosine 3',5'-diphosphate; Adenosine diphosphate; Adenosine phosphosulfate; Adenosine triphosphate; Aminoacetaldehyde; Ammonium; Carbon dioxide; Coenzyme A; Cyanide; Disulfide ; Flavin Mononucleotide; FMNH2; Hydrogen Ion; Hydrogen sulfide; L-Cysteine; Magnesium; NAD; NADP; NADPH; O-Acetylserine; oxidized thioredoxin ; Oxoglutaric acid; Oxygen; Phosphate; Phosphoadenosine phosphosulfate; Protein; Pyridine; Pyridoxal 5'-phosphate; Pyrophosphate; Pyruvic acid; reduced thioredoxin; Succinic acid; Sulfate; Sulfite; Taurine; Thiocyanate; Thiosulfate; Water; Betaine aldehyde